Arachidonic acid metabolism - Melitaea cinxia (Glanville fritillary)
KEGG pathway mcix00590
Organism: Melitaea cinxia (Glanville fritillary) (Eukaryotes > Animals > Insects > Lepidoptera)
Genes are placed on KEGG's reference pathway by orthology. The organism may not use every step.
Class: Metabolism > Lipid metabolism

## Reactions
* Phosphatidylcholine <=> Arachidonate. Phosphatidylcholine + H2O <=> 1-Acyl-sn-glycero-3-phosphocholine + Arachidonate (R01317, EC 3.1.1.4). Catalysed by secretory phospholipase A2: 123658000, GXIVsPLA2 (123660712), 123663730, 123666818; phospholipase B1, membrane-associated: 123655072; calcium-independent phospholipase A2: iPLA2-VIA (123659804).
* Prostaglandin F2alpha => 15-Keto-prostaglandin F2alpha. Prostaglandin F2alpha + NAD+ <=> 15-Keto-prostaglandin F2alpha + NADH + H+ (R02683, EC 1.1.1.141). Catalysed by 15-hydroxyprostaglandin dehydrogenase (NAD): 123653668, 123653669, 123653865, 123654068, 123656981, 123657095, 123659976, 123668159.
* Prostaglandin H2 <=> Prostaglandin E2 (R02265, EC 5.3.99.3). Catalysed by microsomal prostaglandin-E synthase 2: Su(P) (123668936); cytosolic prostaglandin-E synthase: 123657898, 123664820.
* Prostaglandin E2 => (5Z,13E)-11alpha-Hydroxy-9,15-dioxoprost-5,13-dienoate. Prostaglandin E2 + NAD+ <=> (5Z,13E)-11alpha-Hydroxy-9,15-dioxoprost-5,13-dienoate + NADH + H+ (R02580, EC 1.1.1.141). Catalysed by 15-hydroxyprostaglandin dehydrogenase (NAD): 123653668, 123653669, 123653865, 123654068, 123656981, 123657095, 123659976, 123668159.
* (5Z,13E)-11alpha-Hydroxy-9,15-dioxoprost-5,13-dienoate => (5Z)-11alpha-Hydroxy-9,15-dioxoprostanoate. (5Z)-11alpha-Hydroxy-9,15-dioxoprostanoate + NAD+ <=> (5Z,13E)-11alpha-Hydroxy-9,15-dioxoprost-5,13-dienoate + NADH + H+ (R04556, EC 1.3.1.48). Catalysed by prostaglandin reductase 1: 123655978, 123656388, 123656854, 123657099, 123657346, 123657347.
* (5Z,13E)-11alpha-Hydroxy-9,15-dioxoprost-5,13-dienoate => (5Z)-11alpha-Hydroxy-9,15-dioxoprostanoate. (5Z)-11alpha-Hydroxy-9,15-dioxoprostanoate + NADP+ <=> (5Z,13E)-11alpha-Hydroxy-9,15-dioxoprost-5,13-dienoate + NADPH + H+ (R04557, EC 1.3.1.48). Catalysed by prostaglandin reductase 1: 123655978, 123656388, 123656854, 123657099, 123657346, 123657347.
* Prostaglandin E2 => Prostaglandin F2alpha. Prostaglandin F2alpha + NADP+ <=> Prostaglandin E2 + NADPH + H+ (R02581, EC 1.1.1.184, 1.1.1.189). Catalysed by carbonyl reductase 1: 123653837, 123665344, 123666602, 123666603, 123666605, 123666606, 123666607, 123666608, 123666644, 123668696, 123668707, 123669182.
* Prostaglandin H2 <=> Prostaglandin D2 (R02266, EC 5.3.99.2). Catalysed by prostaglandin-H2 D-isomerase / glutathione transferase: 123657765, 123660271, 123660277, 123660411, 123660688, 123660689, 123660690.
* Prostaglandin H2 => Prostaglandin F2alpha. Thioredoxin + Prostaglandin H2 <=> Thioredoxin disulfide + Prostaglandin F2alpha (R09506, EC 1.11.1.20). Catalysed by prostamide/prostaglandin F2alpha synthase: 123667413.
* Leukotriene A4 => Leukotriene B4. Leukotriene A4 + H2O <=> Leukotriene B4 (R03057, EC 3.3.2.6). Catalysed by leukotriene-A4 hydrolase: 123661353.
* Leukotriene B4 => 12-Keto-leukotriene B4. Leukotriene B4 + NAD+ <=> 12-Keto-leukotriene B4 + H+ + NADH (R03863, EC 1.3.1.48). Catalysed by prostaglandin reductase 1: 123655978, 123656388, 123656854, 123657099, 123657346, 123657347.
* Leukotriene B4 => 12-Keto-leukotriene B4. Leukotriene B4 + NADP+ <=> 12-Keto-leukotriene B4 + H+ + NADPH (R03864, EC 1.3.1.48). Catalysed by prostaglandin reductase 1: 123655978, 123656388, 123656854, 123657099, 123657346, 123657347.
* Leukotriene C4 => Leukotriene D4. Leukotriene C4 + H2O <=> Leukotriene D4 + L-Glutamate (R09875, EC 3.4.19.14). Catalysed by gamma-glutamyltranspeptidase / glutathione hydrolase / leukotriene-C4 hydrolase: 123656389, 123656466.
